Steroid biosynthesis in unclassified Oscillospiraceae (metagenomic species pangenome msp_0240)
Subsystem of Gut microbiome atlas model msp_0240, a genome-scale metabolic model of unclassified Oscillospiraceae (metagenomic species pangenome msp_0240). It holds 3 reactions.
The model file names no subsystems; reactions are grouped by the subsystem or pathway that their identifiers have in BiGG, VMH, KEGG or MetaCyc, so a group may be only a fragment of its pathway.

reaction | equation | compartment | EC | gene rule | PMID
rxn03063: S-Adenosyl-L-methionine:zymosterol C-methyltransferase | S-Adenosyl-L-methionine + Zymosterol → S-Adenosyl-homocysteine + H+ + Fecosterol | cytosol | 2.1.1.41 | - | -
rxn04028: S-adenosyl-L-methionine:24-methylenelophenol C-methyltransferase | S-Adenosyl-L-methionine + 24-Methylene lophenol → S-Adenosyl-homocysteine + H+ + 24-Ethylidene lophenol | cytosol | 2.1.1.143 | - | -
rxn07312 | S-Adenosyl-L-methionine + Cycloartenol → S-Adenosyl-homocysteine + H+ + 24-Methylenecycloartanol | cytosol | 2.1.1.41 | - | -